NAD biosynthesis in Mycobacterium leprae TN

Genome GCF_000195855.1 (Actinomycetota); 6 of 9 orthologous groups present.

- NadB, Aspartate oxidase (COG0029; EC 1.4.3.16): ML_RS06155 (WP_162618322.1, 526 aa)
  L-aspartate + O2 = iminosuccinate + H2O2
- NadA, Quinolinate synthase (COG0379; EC 2.5.1.72): ML_RS06150 (WP_010908208.1, 352 aa)
  iminosuccinate + dihydroxyacetone phosphate = quinolinate + phosphate + 2 H2O + H(+)
- NadC, Nicotinate-nucleotide pyrophosphorylase (COG0157; EC 2.4.2.19): ML_RS06160 (WP_162618323.1, 285 aa)
  nicotinate beta-D-ribonucleotide + CO2 + diphosphate = quinolinate + 5-phospho-alpha-D-ribose 1-diphosphate + 2 H(+)
- NadD, Nicotinate mononucleotide adenylyltransferase (COG1057; EC 2.7.7.18): ML_RS07360 (WP_081439343.1, 224 aa)
  nicotinate beta-D-ribonucleotide + ATP + H(+) = deamido-NAD(+) + diphosphate
- NadE, NAD+ synthase (COG0171; EC 6.3.1.5): ML_RS07400 (WP_010908349.1, 680 aa)
  deamido-NAD(+) + NH4(+) + ATP = AMP + diphosphate + NAD(+) + H(+)
- PncC, Nicotinamide mononucleotide deamidase (COG1546; EC 3.5.1.42): ML_RS10310 (WP_162618337.1, 428 aa)
  beta-nicotinamide D-ribonucleotide + H2O = nicotinate beta-D-ribonucleotide + NH4(+)
Not found in this genome: PncB (COG1488), NadR (COG1056), NadR3 (COG3172)
